Organism: Halopseudomonas xinjiangensis. Proteins placed by automatic annotation (unreviewed entries).

Sub-pathway: D-glycero-alpha-D-manno-heptose 7-phosphate and D-glycero-beta-D-manno-heptose 7-phosphate from sedoheptulose 7-phosphate
Step 1 of 1: D-sedoheptulose-7-phosphate isomerase (EC 5.3.1.28). Genes: gmhA (SAMN05216421_0238, A0A1H1LNL3)
  2 D-sedoheptulose 7-phosphate = D-glycero-alpha-D-manno-heptose 7-phosphate + D-glycero-beta-D-manno-heptose 7-phosphate [RHEA:27489]

Pathway: D-glycero-D-manno-heptose 7-phosphate biosynthesis (carbohydrate biosynthesis) in Halopseudomonas xinjiangensis.
